Organism: Anthoceros agrestis
Source: MapMan bin assignment (PLAZA 5.0)

Genes assigned to this bin (1):
- AagrBONN_evm.TU.Sc2ySwM_340.158

MapMan bin: Lipid metabolism > fatty acid biosynthesis > mitochondrial fatty acid synthase (mtFAS) system > phosphopantetheinyl transferase (mtPPT)
Identifier: 5.1.5.2
Parent bin: Lipid metabolism > fatty acid biosynthesis > mitochondrial fatty acid synthase (mtFAS) system
